Regulon: GSMUA_Achr10G27560_001 targets (part 4 of 5)
Species: Musa acuminata
Database: PlantRegMap
Method: promoter scan with the factor's binding motif, no further support

Genes with the motif in their promoter, continued:
GSMUA_Achr5G20870_001, GSMUA_Achr1G26870_001, GSMUA_Achr11G26310_001, GSMUA_Achr6G01110_001, GSMUA_Achr8G05620_001, GSMUA_Achr8G15930_001, GSMUA_Achr8G27190_001, GSMUA_Achr3G13460_001, GSMUA_Achr8G03190_001, GSMUA_Achr4G04650_001, GSMUA_Achr8G14590_001, GSMUA_AchrUn_randomG25180_001, GSMUA_Achr10G06180_001, GSMUA_Achr6G03930_001, GSMUA_Achr1G19430_001, GSMUA_Achr10G02660_001, GSMUA_Achr3G25540_001, GSMUA_Achr1G14310_001, GSMUA_Achr8G09520_001, GSMUA_Achr2G15350_001, GSMUA_Achr3G27710_001, GSMUA_AchrUn_randomG12512_001, GSMUA_Achr1G11250_001, GSMUA_Achr9G25110_001, GSMUA_Achr10G19490_001,
GSMUA_Achr3G01500_001, GSMUA_Achr3G02970_001, GSMUA_Achr4G17240_001, GSMUA_Achr9G07350_001, GSMUA_AchrUn_randomG09720_001, GSMUA_Achr10G28550_001, GSMUA_Achr9G25710_001, GSMUA_Achr4G20930_001, GSMUA_AchrUn_randomG27130_001, GSMUA_Achr6G20330_001, GSMUA_Achr8G24612_001, GSMUA_Achr1G09870_001, GSMUA_Achr4G09950_001, GSMUA_Achr1G01150_001, GSMUA_Achr7G12620_001, GSMUA_Achr9G22910_001, GSMUA_Achr10G20500_001, GSMUA_Achr4G30090_001, GSMUA_Achr9G09860_001, GSMUA_Achr3G07132_001, GSMUA_Achr6G05160_001, GSMUA_Achr10G31110_001, GSMUA_Achr3G19930_001, GSMUA_AchrUn_randomG27170_001, GSMUA_Achr8G33510_001,
GSMUA_Achr9G20390_001, GSMUA_Achr8G02470_001, GSMUA_Achr2G07480_001, GSMUA_Achr7G21950_001, GSMUA_Achr11G11230_001, GSMUA_Achr1G26800_001, GSMUA_Achr6G32730_001, GSMUA_Achr5G02850_001, GSMUA_Achr3G14840_001, GSMUA_Achr2G16830_001, GSMUA_AchrUn_randomG11010_001, GSMUA_AchrUn_randomG21382_001, GSMUA_Achr3G23900_001, GSMUA_AchrUn_randomG01150_001, GSMUA_Achr1G10600_001, GSMUA_Achr6G18990_001, GSMUA_Achr7G22810_001, GSMUA_Achr3G29400_001, GSMUA_Achr6G04750_001, GSMUA_Achr8G07370_001, GSMUA_Achr10G22940_001, GSMUA_Achr8G14670_001, GSMUA_Achr6G25840_001, GSMUA_Achr7G16370_001, GSMUA_AchrUn_randomG01980_001,
GSMUA_AchrUn_randomG21440_001, GSMUA_Achr8G25740_001, GSMUA_AchrUn_randomG24250_001, GSMUA_Achr9G16700_001, GSMUA_Achr6G10210_001, GSMUA_Achr9G06220_001, GSMUA_Achr3G32300_001, GSMUA_Achr7G19100_001, GSMUA_Achr4G22580_001, GSMUA_Achr11G25000_001, GSMUA_Achr6G06510_001, GSMUA_Achr10G18440_001, GSMUA_Achr5G02020_001, GSMUA_Achr7G22500_001, GSMUA_Achr11G16110_001, GSMUA_Achr7G15410_001, GSMUA_Achr2G17450_001, GSMUA_Achr11G15870_001, GSMUA_Achr8G10100_001, GSMUA_Achr7G23110_001, GSMUA_Achr1G10950_001, GSMUA_Achr11G14630_001, GSMUA_Achr8G02430_001, GSMUA_Achr7G11860_001, GSMUA_Achr7G15650_001,
GSMUA_Achr7G00780_001, GSMUA_Achr9G10480_001, GSMUA_Achr11G10300_001, GSMUA_Achr5G02400_001, GSMUA_Achr4G31930_001, GSMUA_Achr5G13220_001, GSMUA_AchrUn_randomG09310_001, GSMUA_Achr5G04960_001, GSMUA_Achr8G11940_001, GSMUA_Achr5G12950_001, GSMUA_Achr6G12480_001, GSMUA_Achr11G08790_001, GSMUA_Achr8G33700_001, GSMUA_Achr2G00330_001, GSMUA_Achr11G08700_001, GSMUA_Achr4G14530_001, GSMUA_Achr6G36310_001, GSMUA_Achr4G01272_001, GSMUA_Achr1G23650_001, GSMUA_Achr10G16350_001, GSMUA_Achr3G30640_001, GSMUA_Achr7G21010_001, GSMUA_AchrUn_randomG16070_001, GSMUA_Achr1G10310_001, GSMUA_Achr1G23080_001,
GSMUA_Achr5G00680_001, GSMUA_Achr4G14090_001, GSMUA_Achr2G09690_001, GSMUA_Achr6G03220_001, GSMUA_Achr7G17010_001, GSMUA_AchrUn_randomG25550_001, GSMUA_Achr9G28612_001, GSMUA_Achr10G21830_001, GSMUA_Achr5G16170_001, GSMUA_Achr3G03350_001, GSMUA_Achr7G03260_001, GSMUA_Achr3G05470_001, GSMUA_AchrUn_randomG08120_001, GSMUA_Achr6G14040_001, GSMUA_Achr11G13750_001, GSMUA_Achr9G07030_001, GSMUA_Achr8G11700_001, GSMUA_Achr10G13770_001, GSMUA_Achr9G21660_001, GSMUA_Achr9G26570_001, GSMUA_Achr3G31320_001, GSMUA_Achr2G14250_001, GSMUA_Achr9G21630_001, GSMUA_Achr8G15320_001, GSMUA_Achr5G21770_001,
GSMUA_Achr11G05590_001, GSMUA_Achr6G18500_001, GSMUA_AchrUn_randomG16140_001, GSMUA_Achr11G19880_001, GSMUA_Achr7G25390_001, GSMUA_Achr11G09660_001, GSMUA_Achr5G19170_001, GSMUA_Achr5G05200_001, GSMUA_Achr5G05610_001, GSMUA_Achr1G19060_001, GSMUA_Achr5G17790_001, GSMUA_Achr10G01010_001, GSMUA_Achr6G26670_001, GSMUA_Achr1G20772_001, GSMUA_Achr9G06100_001, GSMUA_Achr10G21730_001, GSMUA_Achr9G04880_001, GSMUA_Achr1G18790_001, GSMUA_Achr3G12860_001, GSMUA_Achr9G19510_001, GSMUA_Achr2G09740_001, GSMUA_Achr2G07180_001, GSMUA_Achr6G26850_001, GSMUA_Achr6G13680_001, GSMUA_Achr2G18892_001,
GSMUA_Achr5G13920_001, GSMUA_Achr11G18180_001, GSMUA_Achr3G30750_001, GSMUA_Achr2G05820_001, GSMUA_AchrUn_randomG01270_001, GSMUA_AchrUn_randomG21290_001, GSMUA_Achr1G19920_001, GSMUA_Achr6G21900_001, GSMUA_Achr3G29040_001, GSMUA_Achr11G19290_001, GSMUA_Achr11G12040_001, GSMUA_Achr6G28870_001, GSMUA_Achr11G19000_001, GSMUA_AchrUn_randomG06440_001, GSMUA_Achr7G15530_001, GSMUA_Achr11G19750_001, GSMUA_Achr9G07880_001, GSMUA_Achr3G14520_001, GSMUA_Achr6G23780_001, GSMUA_Achr5G05440_001, GSMUA_Achr3G03640_001, GSMUA_Achr8G00870_001, GSMUA_Achr6G22220_001, GSMUA_Achr5G13650_001, GSMUA_Achr4G18140_001,
GSMUA_Achr11G25372_001, GSMUA_Achr9G01117_001, GSMUA_Achr5G10540_001, GSMUA_Achr10G22930_001, GSMUA_Achr6G05980_001, GSMUA_Achr4G22920_001, GSMUA_Achr7G06360_001, GSMUA_Achr7G20670_001, GSMUA_Achr4G21380_001, GSMUA_Achr3G02780_001, GSMUA_Achr1G02890_001, GSMUA_Achr4G14520_001, GSMUA_Achr2G09620_001, GSMUA_Achr9G11260_001, GSMUA_Achr4G04630_001, GSMUA_Achr11G06360_001, GSMUA_Achr3G10640_001, GSMUA_Achr5G08470_001, GSMUA_Achr9G23120_001, GSMUA_Achr8G08310_001, GSMUA_Achr4G09330_001, GSMUA_Achr2G00280_001, GSMUA_Achr5G08780_001, GSMUA_Achr10G16580_001, GSMUA_Achr6G31600_001,
GSMUA_Achr1G14950_001, GSMUA_Achr10G28300_001, GSMUA_Achr9G18380_001, GSMUA_AchrUn_randomG18530_001, GSMUA_Achr6G11820_001, GSMUA_Achr6G32770_001, GSMUA_Achr6G12900_001, GSMUA_Achr11G01870_001, GSMUA_Achr3G27090_001, GSMUA_AchrUn_randomG05622_001, GSMUA_Achr2G07350_001, GSMUA_Achr3G10820_001, GSMUA_Achr7G07680_001, GSMUA_Achr10G16390_001, GSMUA_Achr5G08150_001, GSMUA_Achr5G15280_001, GSMUA_Achr9G02280_001, GSMUA_Achr5G10100_001, GSMUA_Achr10G04480_001, GSMUA_Achr8G00290_001, GSMUA_Achr5G23680_001, GSMUA_Achr3G10510_001, GSMUA_Achr8G23180_001, GSMUA_Achr8G26120_001, GSMUA_Achr7G19730_001,
GSMUA_Achr11G06330_001, GSMUA_Achr3G07440_001, GSMUA_Achr3G08880_001, GSMUA_AchrUn_randomG19060_001, GSMUA_Achr5G09560_001, GSMUA_Achr4G32900_001, GSMUA_Achr4G33130_001, GSMUA_Achr2G06310_001, GSMUA_Achr3G26300_001, GSMUA_AchrUn_randomG22650_001, GSMUA_Achr6G10850_001, GSMUA_Achr3G29430_001, GSMUA_Achr10G30410_001, GSMUA_Achr8G33572_001, GSMUA_Achr6G30520_001, GSMUA_Achr6G12600_001, GSMUA_Achr3G19710_001, GSMUA_Achr9G18010_001, GSMUA_Achr4G32890_001, GSMUA_Achr6G13950_001, GSMUA_Achr9G06840_001, GSMUA_Achr4G20660_001, GSMUA_Achr10G14110_001, GSMUA_Achr5G17560_001, GSMUA_Achr8G32750_001,
GSMUA_Achr1G03840_001, GSMUA_Achr10G27640_001, GSMUA_Achr9G26980_001, GSMUA_Achr10G01360_001, GSMUA_Achr3G16700_001, GSMUA_Achr3G22540_001, GSMUA_Achr9G21340_001, GSMUA_Achr9G29720_001, GSMUA_Achr9G17350_001, GSMUA_Achr5G25270_001, GSMUA_Achr4G02440_001, GSMUA_Achr9G04640_001, GSMUA_Achr9G13920_001, GSMUA_Achr5G08550_001, GSMUA_Achr2G07830_001, GSMUA_Achr8G00800_001, GSMUA_Achr3G04090_001, GSMUA_Achr4G08252_001, GSMUA_Achr8G05000_001, GSMUA_Achr6G14100_001, GSMUA_Achr11G14410_001, GSMUA_Achr10G28700_001, GSMUA_Achr11G21350_001, GSMUA_Achr5G15270_001, GSMUA_Achr6G11800_001,
GSMUA_Achr3G08450_001, GSMUA_Achr5G27360_001, GSMUA_Achr2G21600_001, GSMUA_Achr8G14730_001, GSMUA_Achr3G29140_001, GSMUA_Achr8G21960_001, GSMUA_Achr4G02070_001, GSMUA_Achr4G22020_001, GSMUA_Achr9G20780_001, GSMUA_Achr3G28120_001, GSMUA_Achr3G11230_001, GSMUA_Achr5G26670_001, GSMUA_Achr11G03980_001, GSMUA_Achr2G16590_001, GSMUA_Achr9G27490_001, GSMUA_Achr7G07300_001, GSMUA_Achr8G11920_001, GSMUA_Achr3G21910_001, GSMUA_Achr8G25780_001, GSMUA_Achr8G23880_001, GSMUA_Achr4G32100_001, GSMUA_Achr7G22820_001, GSMUA_Achr10G06590_001, GSMUA_Achr3G26490_001, GSMUA_Achr9G03862_001,
GSMUA_Achr4G02140_001, GSMUA_Achr8G04270_001, GSMUA_Achr3G10580_001, GSMUA_Achr1G04902_001, GSMUA_Achr2G16170_001, GSMUA_Achr2G17840_001, GSMUA_Achr6G03990_001, GSMUA_Achr10G03240_001, GSMUA_Achr3G32110_001, GSMUA_Achr5G23310_001, GSMUA_Achr8G32810_001, GSMUA_Achr3G10370_001, GSMUA_Achr6G24660_001, GSMUA_Achr1G15020_001, GSMUA_Achr8G02160_001, GSMUA_Achr3G02900_001, GSMUA_Achr6G17370_001, GSMUA_Achr7G08590_001, GSMUA_Achr6G30780_001, GSMUA_Achr9G02840_001, GSMUA_Achr3G10420_001, GSMUA_Achr4G21920_001, GSMUA_Achr1G20550_001, GSMUA_Achr1G18820_001, GSMUA_Achr6G23160_001,
GSMUA_Achr9G09710_001, GSMUA_AchrUn_randomG00950_001, GSMUA_Achr8G08450_001, GSMUA_Achr1G28140_001, GSMUA_Achr4G18040_001, GSMUA_Achr6G11380_001, GSMUA_AchrUn_randomG21770_001, GSMUA_Achr4G05580_001, GSMUA_Achr11G12660_001, GSMUA_Achr11G22640_001, GSMUA_Achr10G10050_001, GSMUA_Achr10G08600_001, GSMUA_Achr11G07710_001, GSMUA_Achr10G31260_001, GSMUA_Achr11G12170_001, GSMUA_Achr11G25930_001, GSMUA_Achr9G16270_001, GSMUA_Achr1G11950_001, GSMUA_Achr3G06410_001, GSMUA_Achr6G17700_001, GSMUA_Achr3G17570_001, GSMUA_AchrUn_randomG13833_001, GSMUA_Achr2G01320_001, GSMUA_Achr3G11960_001, GSMUA_Achr2G21310_001,
GSMUA_Achr1G20800_001, GSMUA_Achr3G24600_001, GSMUA_Achr7G16180_001, GSMUA_Achr6G08010_001, GSMUA_Achr11G20010_001, GSMUA_Achr8G13510_001, GSMUA_Achr4G06620_001, GSMUA_Achr4G31080_001, GSMUA_Achr1G13100_001, GSMUA_Achr3G09780_001, GSMUA_Achr6G26320_001, GSMUA_Achr10G19650_001, GSMUA_AchrUn_randomG05070_001, GSMUA_Achr5G19130_001, GSMUA_Achr2G06400_001, GSMUA_Achr7G01330_001, GSMUA_Achr11G02040_001, GSMUA_Achr5G22360_001, GSMUA_Achr2G14100_001, GSMUA_Achr11G21200_001, GSMUA_Achr6G05900_001, GSMUA_Achr4G09400_001, GSMUA_Achr7G06140_001, GSMUA_AchrUn_randomG05470_001, GSMUA_Achr10G21910_001,
GSMUA_Achr6G20170_001, GSMUA_Achr1G06310_001, GSMUA_Achr8G10900_001, GSMUA_Achr1G07480_001, GSMUA_Achr9G13000_001, GSMUA_AchrUn_randomG15850_001, GSMUA_Achr1G04082_001, GSMUA_Achr3G22010_001, GSMUA_Achr11G08290_001, GSMUA_Achr10G07440_001, GSMUA_Achr6G20760_001, GSMUA_Achr11G04730_001, GSMUA_Achr9G14940_001, GSMUA_Achr4G05270_001, GSMUA_Achr11G26580_001, GSMUA_Achr8G20170_001, GSMUA_Achr6G09070_001, GSMUA_Achr9G09640_001, GSMUA_Achr2G15890_001, GSMUA_Achr8G14840_001, GSMUA_Achr7G14490_001, GSMUA_Achr3G27850_001, GSMUA_AchrUn_randomG00090_001, GSMUA_Achr4G17950_001, GSMUA_Achr3G20410_001,
GSMUA_Achr7G10110_001, GSMUA_Achr11G16190_001, GSMUA_Achr5G01340_001, GSMUA_Achr5G00400_001, GSMUA_Achr6G12970_001, GSMUA_Achr5G09300_001, GSMUA_Achr8G18070_001, GSMUA_Achr9G14800_001, GSMUA_Achr10G02290_001, GSMUA_Achr10G25540_001, GSMUA_Achr1G09590_001, GSMUA_Achr4G19800_001, GSMUA_Achr9G11570_001, GSMUA_Achr10G30570_001, GSMUA_Achr6G26210_001, GSMUA_Achr6G15930_001, GSMUA_Achr1G25110_001, GSMUA_Achr4G16610_001, GSMUA_Achr7G17020_001, GSMUA_Achr3G12500_001, GSMUA_Achr6G09430_001, GSMUA_Achr11G06030_001, GSMUA_Achr11G21910_001, GSMUA_Achr5G08010_001, GSMUA_Achr10G13130_001,
GSMUA_AchrUn_randomG11470_001, GSMUA_Achr9G29820_001, GSMUA_Achr9G25470_001, GSMUA_Achr6G29890_001, GSMUA_Achr1G15400_001, GSMUA_Achr8G13230_001, GSMUA_Achr6G15652_001, GSMUA_Achr1G13360_001, GSMUA_Achr4G22200_001, GSMUA_Achr3G29730_001, GSMUA_Achr11G08450_001, GSMUA_Achr9G15180_001, GSMUA_Achr2G21040_001, GSMUA_Achr9G08720_001, GSMUA_Achr9G15710_001, GSMUA_Achr7G01280_001, GSMUA_Achr11G11080_001, GSMUA_Achr3G10940_001, GSMUA_Achr9G06860_001, GSMUA_Achr6G25320_001, GSMUA_Achr11G00070_001, GSMUA_Achr6G28520_001, GSMUA_Achr11G05300_001, GSMUA_Achr9G00730_001, GSMUA_Achr4G12280_001,
GSMUA_Achr7G24000_001, GSMUA_AchrUn_randomG09110_001, GSMUA_Achr3G08710_001, GSMUA_Achr4G29450_001, GSMUA_Achr3G16200_001, GSMUA_AchrUn_randomG15190_001, GSMUA_Achr10G03690_001, GSMUA_Achr10G13510_001, GSMUA_Achr8G18550_001, GSMUA_AchrUn_randomG03824_001, GSMUA_Achr7G03720_001, GSMUA_Achr3G06270_001, GSMUA_Achr5G04180_001, GSMUA_Achr3G23170_001, GSMUA_Achr11G07310_001, GSMUA_Achr4G05390_001, GSMUA_Achr7G19860_001, GSMUA_Achr5G01130_001, GSMUA_Achr8G19650_001, GSMUA_Achr8G10010_001, GSMUA_Achr9G28180_001, GSMUA_Achr6G03450_001, GSMUA_Achr9G01560_001, GSMUA_Achr7G17810_001, GSMUA_Achr11G09520_001,
GSMUA_AchrUn_randomG09270_001, GSMUA_AchrUn_randomG11510_001, GSMUA_Achr3G30470_001, GSMUA_AchrUn_randomG18990_001, GSMUA_Achr10G27560_001, GSMUA_AchrUn_randomG15770_001, GSMUA_AchrUn_randomG08420_001, GSMUA_Achr2G06650_001, GSMUA_Achr9G13030_001, GSMUA_Achr2G03140_001, GSMUA_Achr9G12480_001, GSMUA_Achr11G14250_001, GSMUA_Achr4G04290_001, GSMUA_Achr8G12360_001, GSMUA_AchrUn_randomG11870_001, GSMUA_Achr8G17020_001, GSMUA_Achr11G14080_001, GSMUA_Achr4G08500_001, GSMUA_Achr9G23270_001, GSMUA_Achr5G12670_001, GSMUA_Achr7G11180_001, GSMUA_Achr11G05570_001, GSMUA_AchrUn_randomG23180_001, GSMUA_Achr2G20430_001, GSMUA_Achr4G19360_001,
GSMUA_Achr2G18810_001, GSMUA_AchrUn_randomG12340_001, GSMUA_Achr7G02170_001, GSMUA_Achr4G27640_001, GSMUA_Achr9G08620_001, GSMUA_Achr4G30620_001, GSMUA_Achr4G07910_001, GSMUA_AchrUn_randomG12770_001, GSMUA_Achr4G23060_001, GSMUA_Achr2G17232_001, GSMUA_Achr3G11220_001, GSMUA_Achr8G30720_001, GSMUA_Achr1G10910_001, GSMUA_Achr2G20460_001, GSMUA_AchrUn_randomG27940_001, GSMUA_Achr6G09920_001, GSMUA_Achr5G20730_001, GSMUA_Achr2G17200_001, GSMUA_Achr3G01520_001, GSMUA_Achr8G33640_001, GSMUA_AchrUn_randomG10390_001, GSMUA_Achr1G26070_001, GSMUA_Achr9G21770_001, GSMUA_AchrUn_randomG04680_001, GSMUA_Achr1G04750_001,
GSMUA_Achr7G01500_001, GSMUA_Achr2G00880_001, GSMUA_Achr10G11120_001, GSMUA_Achr7G00960_001, GSMUA_Achr5G22880_001, GSMUA_Achr11G26020_001, GSMUA_AchrUn_randomG09920_001, GSMUA_Achr3G25810_001, GSMUA_Achr11G22430_001, GSMUA_Achr11G08170_001, GSMUA_Achr9G22580_001, GSMUA_AchrUn_randomG14880_001, GSMUA_Achr10G22020_001, GSMUA_Achr9G23210_001, GSMUA_Achr6G06010_001, GSMUA_Achr5G13380_001, GSMUA_Achr10G20700_001, GSMUA_Achr4G04790_001, GSMUA_Achr3G26860_001, GSMUA_Achr7G05910_001, GSMUA_Achr10G04670_001, GSMUA_Achr2G17210_001, GSMUA_Achr7G13830_001, GSMUA_Achr11G03160_001, GSMUA_Achr1G18320_001,
GSMUA_Achr4G17840_001, GSMUA_Achr3G03480_001, GSMUA_Achr2G07490_001, GSMUA_Achr8G23890_001, GSMUA_Achr11G02910_001, GSMUA_AchrUn_randomG03390_001, GSMUA_Achr9G30150_001, GSMUA_Achr5G03650_001, GSMUA_Achr11G05680_001, GSMUA_Achr11G04320_001, GSMUA_Achr6G07640_001, GSMUA_Achr10G03660_001, GSMUA_Achr9G05430_001, GSMUA_Achr1G21920_001, GSMUA_AchrUn_randomG00970_001, GSMUA_AchrUn_randomG05800_001, GSMUA_Achr4G19670_001, GSMUA_Achr10G19590_001, GSMUA_Achr6G28210_001, GSMUA_Achr11G18970_001, GSMUA_Achr1G23270_001, GSMUA_Achr10G22810_001, GSMUA_Achr8G16140_001, GSMUA_Achr10G02000_001, GSMUA_Achr1G24490_001,
GSMUA_Achr9G29300_001, GSMUA_Achr9G04190_001, GSMUA_Achr6G01660_001, GSMUA_Achr9G21580_001, GSMUA_Achr1G13730_001, GSMUA_Achr7G15720_001, GSMUA_Achr2G16850_001, GSMUA_Achr2G15460_001, GSMUA_Achr10G11360_001, GSMUA_Achr11G07290_001, GSMUA_Achr10G10060_001, GSMUA_Achr9G01240_001, GSMUA_Achr9G20160_001, GSMUA_Achr8G02150_001, GSMUA_Achr5G13722_001, GSMUA_Achr1G15300_001, GSMUA_Achr10G05180_001, GSMUA_Achr4G07140_001, GSMUA_Achr11G11770_001, GSMUA_Achr3G19440_001, GSMUA_Achr3G00430_001, GSMUA_Achr8G21590_001, GSMUA_Achr8G24880_001, GSMUA_Achr9G24770_001, GSMUA_Achr8G11460_001,
GSMUA_Achr5G09140_001, GSMUA_Achr2G10680_001, GSMUA_Achr1G11700_001, GSMUA_Achr9G16280_001, GSMUA_AchrUn_randomG11320_001, GSMUA_Achr4G10260_001, GSMUA_Achr2G00890_001, GSMUA_AchrUn_randomG18110_001, GSMUA_Achr1G03600_001, GSMUA_Achr3G07640_001, GSMUA_Achr10G01890_001, GSMUA_Achr8G34350_001, GSMUA_Achr4G06970_001, GSMUA_Achr3G03030_001, GSMUA_Achr5G29510_001, GSMUA_Achr3G01800_001, GSMUA_Achr4G08260_001, GSMUA_Achr10G31540_001, GSMUA_Achr10G18140_001, GSMUA_Achr9G17660_001, GSMUA_Achr8G06990_001, GSMUA_Achr1G25120_001, GSMUA_Achr2G00860_001, GSMUA_AchrUn_randomG09030_001, GSMUA_Achr3G09800_001,
GSMUA_Achr3G18430_001, GSMUA_Achr10G03550_001, GSMUA_Achr7G00320_001, GSMUA_Achr10G30420_001, GSMUA_Achr2G18650_001, GSMUA_Achr4G08040_001, GSMUA_Achr4G03440_001, GSMUA_Achr9G20630_001, GSMUA_Achr5G22400_001, GSMUA_AchrUn_randomG15800_001, GSMUA_Achr11G15700_001, GSMUA_AchrUn_randomG16970_001, GSMUA_Achr2G15580_001, GSMUA_Achr7G16020_001, GSMUA_Achr8G14240_001, GSMUA_Achr3G23990_001, GSMUA_Achr5G14810_001, GSMUA_Achr6G26490_001, GSMUA_Achr11G01350_001, GSMUA_Achr7G04100_001, GSMUA_Achr9G17580_001, GSMUA_Achr6G15820_001, GSMUA_Achr9G26390_001, GSMUA_Achr8G22860_001, GSMUA_Achr3G31700_001,
GSMUA_Achr6G11390_001, GSMUA_Achr3G23600_001, GSMUA_Achr11G16890_001, GSMUA_AchrUn_randomG17040_001, GSMUA_Achr9G26550_001, GSMUA_Achr5G17850_001, GSMUA_Achr9G08180_001, GSMUA_Achr9G21230_001, GSMUA_Achr6G31410_001, GSMUA_Achr4G25800_001, GSMUA_Achr3G23140_001, GSMUA_AchrUn_randomG16340_001, GSMUA_Achr3G22080_001, GSMUA_Achr2G21830_001, GSMUA_Achr7G18160_001, GSMUA_Achr8G32250_001, GSMUA_Achr9G21150_001, GSMUA_Achr4G32370_001, GSMUA_AchrUn_randomG13010_001, GSMUA_Achr6G18060_001, GSMUA_Achr3G25330_001, GSMUA_Achr5G17940_001, GSMUA_Achr6G24060_001, GSMUA_Achr11G17950_001, GSMUA_Achr7G14260_001,
GSMUA_Achr6G11010_001, GSMUA_Achr2G10410_001, GSMUA_Achr7G25282_001, GSMUA_Achr11G12310_001, GSMUA_Achr1G14090_001, GSMUA_Achr4G33150_001, GSMUA_Achr8G13120_001, GSMUA_Achr6G10980_001, GSMUA_Achr9G05310_001, GSMUA_Achr9G28103_001, GSMUA_Achr4G26640_001, GSMUA_Achr9G30570_001, GSMUA_Achr6G18900_001, GSMUA_AchrUn_randomG27150_001, GSMUA_Achr3G25300_001, GSMUA_Achr11G18990_001, GSMUA_Achr7G02190_001, GSMUA_Achr2G18350_001, GSMUA_AchrUn_randomG02440_001, GSMUA_Achr7G26510_001, GSMUA_Achr8G11870_001, GSMUA_Achr9G00150_001, GSMUA_Achr3G18150_001, GSMUA_Achr8G25140_001, GSMUA_Achr3G06820_001,
GSMUA_Achr7G02480_001, GSMUA_Achr11G25800_001, GSMUA_Achr8G32500_001, GSMUA_Achr11G08070_001, GSMUA_AchrUn_randomG14000_001, GSMUA_Achr4G16720_001, GSMUA_Achr8G13770_001, GSMUA_Achr9G09050_001, GSMUA_Achr8G15150_001, GSMUA_AchrUn_randomG21650_001, GSMUA_Achr2G22740_001, GSMUA_Achr4G27060_001, GSMUA_Achr8G23570_001, GSMUA_Achr9G19720_001, GSMUA_Achr4G01760_001, GSMUA_Achr3G05690_001, GSMUA_Achr3G00620_001, GSMUA_Achr1G19370_001, GSMUA_Achr3G10060_001, GSMUA_Achr6G08400_001, GSMUA_Achr8G11950_001, GSMUA_AchrUn_randomG01680_001, GSMUA_Achr4G27660_001, GSMUA_Achr1G25240_001, GSMUA_Achr2G08440_001,
GSMUA_Achr10G05580_001, GSMUA_Achr6G26300_001, GSMUA_Achr8G20310_001, GSMUA_AchrUn_randomG18713_001, GSMUA_Achr7G19070_001, GSMUA_AchrUn_randomG08030_001, GSMUA_Achr6G22550_001, GSMUA_Achr9G21210_001, GSMUA_Achr9G10710_001, GSMUA_Achr5G18530_001, GSMUA_Achr4G20430_001, GSMUA_Achr6G08570_001, GSMUA_Achr9G03250_001, GSMUA_Achr5G16090_001, GSMUA_Achr8G17170_001, GSMUA_Achr11G20980_001, GSMUA_Achr9G02735_001, GSMUA_Achr6G21590_001, GSMUA_Achr7G11130_001, GSMUA_Achr8G10640_001, GSMUA_AchrUn_randomG13540_001, GSMUA_Achr3G27510_001, GSMUA_Achr8G31210_001, GSMUA_Achr4G22040_001, GSMUA_Achr3G30360_001,
GSMUA_Achr10G29950_001, GSMUA_AchrUn_randomG02470_001, GSMUA_Achr6G33470_001, GSMUA_Achr3G29510_001, GSMUA_Achr8G33880_001, GSMUA_Achr4G18840_001, GSMUA_Achr1G12640_001, GSMUA_Achr5G29460_001, GSMUA_Achr5G13400_001, GSMUA_Achr2G02170_001, GSMUA_Achr8G13130_001, GSMUA_Achr3G07290_001, GSMUA_Achr3G18440_001, GSMUA_Achr1G06660_001, GSMUA_Achr7G23920_001, GSMUA_Achr5G05110_001, GSMUA_Achr9G04410_001, GSMUA_Achr4G24410_001, GSMUA_Achr10G18580_001, GSMUA_Achr1G02260_001, GSMUA_Achr6G29952_001, GSMUA_Achr3G03780_001, GSMUA_Achr1G02280_001, GSMUA_Achr6G15470_001, GSMUA_Achr7G12530_001,
GSMUA_Achr6G36700_001, GSMUA_Achr1G01440_001, GSMUA_Achr8G32260_001, GSMUA_Achr7G08840_001, GSMUA_Achr5G19360_001, GSMUA_Achr1G03710_001, GSMUA_Achr11G07430_001, GSMUA_Achr4G31570_001, GSMUA_Achr8G01390_001, GSMUA_Achr4G01680_001, GSMUA_Achr2G18790_001, GSMUA_Achr9G29030_001, GSMUA_Achr8G08010_001, GSMUA_Achr1G14840_001, GSMUA_Achr2G16620_001, GSMUA_Achr9G22790_001, GSMUA_Achr3G26570_001, GSMUA_Achr9G19470_001, GSMUA_Achr4G17710_001, GSMUA_Achr10G26590_001, GSMUA_Achr7G12000_001, GSMUA_Achr9G17940_001, GSMUA_Achr3G11192_001, GSMUA_Achr4G24792_001, GSMUA_Achr10G07850_001,
GSMUA_Achr7G09970_001, GSMUA_Achr5G21060_001, GSMUA_Achr10G08150_001, GSMUA_Achr5G21300_001, GSMUA_Achr7G18560_001, GSMUA_Achr10G12130_001, GSMUA_Achr4G27090_001, GSMUA_Achr7G20840_001, GSMUA_AchrUn_randomG04470_001, GSMUA_Achr11G22250_001, GSMUA_Achr8G12610_001, GSMUA_Achr11G13450_001, GSMUA_Achr6G28090_001, GSMUA_AchrUn_randomG29130_001, GSMUA_Achr9G21610_001, GSMUA_Achr1G18380_001, GSMUA_AchrUn_randomG24760_001, GSMUA_Achr2G03170_001, GSMUA_Achr6G10992_001, GSMUA_AchrUn_randomG03230_001, GSMUA_Achr8G33280_001, GSMUA_Achr1G07630_001, GSMUA_Achr5G05890_001, GSMUA_Achr6G31190_001, GSMUA_Achr10G07390_001,
GSMUA_AchrUn_randomG11620_001, GSMUA_Achr9G10140_001, GSMUA_Achr7G17470_001, GSMUA_Achr11G14890_001, GSMUA_Achr8G25030_001, GSMUA_AchrUn_randomG16040_001, GSMUA_Achr4G31710_001, GSMUA_Achr6G17400_001, GSMUA_Achr8G11150_001, GSMUA_Achr7G02950_001, GSMUA_Achr6G21080_001, GSMUA_Achr6G20840_001, GSMUA_Achr4G21080_001, GSMUA_Achr9G08310_001, GSMUA_Achr2G10380_001, GSMUA_Achr10G03410_001, GSMUA_Achr8G13500_001, GSMUA_Achr3G20100_001, GSMUA_Achr3G08300_001, GSMUA_Achr10G04180_001, GSMUA_Achr4G17190_001, GSMUA_Achr8G22730_001, GSMUA_Achr5G14500_001, GSMUA_Achr1G13210_001, GSMUA_AchrUn_randomG12390_001,
GSMUA_Achr10G05380_001, GSMUA_AchrUn_randomG09330_001, GSMUA_Achr5G17750_001, GSMUA_Achr8G16400_001, GSMUA_Achr6G04370_001, GSMUA_Achr6G24610_001, GSMUA_Achr9G12690_001, GSMUA_Achr8G09030_001, GSMUA_Achr2G04540_001, GSMUA_Achr1G27080_001, GSMUA_Achr6G19120_001, GSMUA_Achr5G07220_001, GSMUA_Achr7G27590_001, GSMUA_Achr6G02510_001, GSMUA_Achr6G07570_001, GSMUA_Achr11G06640_001, GSMUA_Achr8G28950_001, GSMUA_Achr9G21080_001, GSMUA_Achr4G17760_001, GSMUA_Achr11G04480_001, GSMUA_Achr6G16470_001, GSMUA_Achr3G03550_001, GSMUA_Achr8G19170_001, GSMUA_Achr7G18770_001, GSMUA_Achr8G20090_001,
GSMUA_Achr11G09980_001, GSMUA_Achr2G12460_001, GSMUA_Achr1G05770_001, GSMUA_Achr1G00970_001, GSMUA_Achr10G24550_001, GSMUA_Achr2G07302_001, GSMUA_Achr10G01810_001, GSMUA_Achr7G26020_001, GSMUA_AchrUn_randomG06740_001, GSMUA_Achr2G10860_001, GSMUA_Achr7G13130_001, GSMUA_Achr2G05092_001, GSMUA_Achr7G06170_001, GSMUA_Achr5G03960_001, GSMUA_AchrUn_randomG06720_001, GSMUA_Achr9G26540_001, GSMUA_Achr6G24770_001, GSMUA_Achr9G20270_001, GSMUA_AchrUn_randomG05810_001, GSMUA_Achr8G17880_001, GSMUA_Achr3G09220_001, GSMUA_Achr7G10590_001, GSMUA_Achr6G04050_001, GSMUA_Achr2G08900_001, GSMUA_Achr10G21610_001,
GSMUA_Achr1G19270_001, GSMUA_Achr3G25390_001, GSMUA_Achr7G12560_001, GSMUA_Achr3G31650_001, GSMUA_Achr5G25570_001, GSMUA_Achr10G29122_001, GSMUA_Achr5G29210_001, GSMUA_Achr10G27210_001, GSMUA_Achr10G10040_001, GSMUA_Achr1G21520_001, GSMUA_Achr2G02960_001, GSMUA_Achr3G12380_001, GSMUA_Achr9G15410_001, GSMUA_Achr4G10970_001, GSMUA_Achr8G00260_001, GSMUA_Achr6G07550_001, GSMUA_Achr2G18570_001, GSMUA_AchrUn_randomG19910_001, GSMUA_Achr1G27650_001, GSMUA_Achr6G15480_001, GSMUA_Achr7G14320_001, GSMUA_Achr8G10920_001, GSMUA_Achr4G10740_001, GSMUA_Achr2G07690_001, GSMUA_AchrUn_randomG11530_001,
GSMUA_Achr3G19540_001, GSMUA_Achr8G02270_001, GSMUA_Achr4G24670_001, GSMUA_Achr9G17070_001, GSMUA_Achr1G25950_001, GSMUA_Achr3G23940_001, GSMUA_Achr2G14400_001, GSMUA_Achr5G25700_001, GSMUA_Achr9G26510_001, GSMUA_Achr1G15080_001, GSMUA_Achr5G03550_001, GSMUA_Achr5G03210_001, GSMUA_Achr9G05730_001, GSMUA_Achr7G12490_001, GSMUA_AchrUn_randomG00380_001, GSMUA_Achr11G20020_001, GSMUA_Achr6G08180_001, GSMUA_Achr4G16330_001, GSMUA_Achr9G28760_001, GSMUA_Achr9G27500_001, GSMUA_Achr9G25050_001, GSMUA_Achr11G26000_001, GSMUA_Achr9G18830_001, GSMUA_Achr6G06682_001, GSMUA_Achr11G06440_001,
GSMUA_AchrUn_randomG22230_001, GSMUA_Achr9G16840_001, GSMUA_Achr7G14410_001, GSMUA_Achr8G09810_001, GSMUA_Achr7G04950_001, GSMUA_Achr8G17110_001, GSMUA_Achr6G14860_001, GSMUA_Achr5G14880_001, GSMUA_Achr10G30430_001, GSMUA_Achr3G22450_001, GSMUA_Achr3G15580_001, GSMUA_Achr1G22730_001, GSMUA_Achr11G19650_001, GSMUA_Achr7G13670_001, GSMUA_Achr6G30810_001, GSMUA_Achr10G11540_001, GSMUA_Achr8G02390_001, GSMUA_AchrUn_randomG06660_001, GSMUA_Achr7G18970_001, GSMUA_Achr5G04500_001, GSMUA_Achr3G07140_001, GSMUA_Achr8G10980_001, GSMUA_Achr7G11480_001, GSMUA_AchrUn_randomG07720_001, GSMUA_Achr4G19110_001,
GSMUA_Achr9G27900_001, GSMUA_Achr3G02320_001, GSMUA_Achr1G26540_001, GSMUA_Achr4G01780_001, GSMUA_Achr4G33570_001, GSMUA_Achr4G01750_001, GSMUA_Achr9G25150_001, GSMUA_Achr10G02710_001, GSMUA_Achr10G16480_001, GSMUA_Achr3G08570_001, GSMUA_AchrUn_randomG11950_001, GSMUA_Achr10G09910_001, GSMUA_Achr10G31050_001, GSMUA_Achr7G24430_001, GSMUA_Achr1G02810_001, GSMUA_Achr10G02240_001, GSMUA_Achr8G30350_001, GSMUA_Achr7G09500_001, GSMUA_Achr6G21820_001, GSMUA_AchrUn_randomG13360_001, GSMUA_Achr1G07590_001, GSMUA_AchrUn_randomG19090_001, GSMUA_Achr9G15690_001, GSMUA_Achr8G32350_001, GSMUA_Achr9G24210_001,
GSMUA_Achr8G19010_001, GSMUA_Achr9G12150_001, GSMUA_Achr5G02110_001, GSMUA_Achr5G14680_001, GSMUA_AchrUn_randomG16262_001, GSMUA_Achr6G14090_001, GSMUA_Achr11G20250_001, GSMUA_Achr3G18680_001, GSMUA_Achr7G20900_001, GSMUA_Achr11G06400_001, GSMUA_Achr3G09320_001, GSMUA_Achr10G17540_001, GSMUA_Achr5G26800_001, GSMUA_Achr2G14050_001, GSMUA_AchrUn_randomG07430_001, GSMUA_Achr3G04440_001, GSMUA_AchrUn_randomG09800_001, GSMUA_Achr5G12970_001, GSMUA_Achr6G08880_001, GSMUA_Achr1G21370_001, GSMUA_Achr10G21050_001, GSMUA_AchrUn_randomG01930_001, GSMUA_Achr4G16750_001, GSMUA_Achr11G03360_001, GSMUA_Achr11G25840_001,
GSMUA_Achr4G05850_001, GSMUA_Achr10G30940_001, GSMUA_Achr9G25450_001, GSMUA_Achr5G21480_001, GSMUA_Achr5G24110_001, GSMUA_Achr1G22160_001, GSMUA_Achr10G07540_001, GSMUA_Achr7G18310_001, GSMUA_Achr10G30850_001, GSMUA_Achr1G27820_001, GSMUA_Achr9G03150_001, GSMUA_Achr8G23680_001, GSMUA_Achr8G19680_001, GSMUA_Achr10G16060_001, GSMUA_Achr11G20740_001, GSMUA_Achr2G00340_001, GSMUA_Achr9G19630_001, GSMUA_Achr8G10510_001, GSMUA_Achr10G09120_001, GSMUA_Achr11G12620_001, GSMUA_Achr9G27350_001, GSMUA_Achr6G12100_001, GSMUA_AchrUn_randomG12820_001, GSMUA_Achr1G09750_001, GSMUA_Achr1G16390_001,
GSMUA_Achr11G10700_001, GSMUA_Achr7G02410_001, GSMUA_AchrUn_randomG27730_001, GSMUA_Achr11G05230_001, GSMUA_Achr1G11990_001, GSMUA_Achr6G36190_001, GSMUA_Achr1G19600_001, GSMUA_Achr7G13040_001, GSMUA_Achr8G27430_001, GSMUA_Achr4G29990_001, GSMUA_Achr9G25100_001, GSMUA_Achr11G19100_001, GSMUA_Achr3G19990_001, GSMUA_Achr4G26330_001, GSMUA_Achr10G04970_001, GSMUA_Achr8G00120_001, GSMUA_Achr5G24100_001, GSMUA_Achr9G04000_001, GSMUA_Achr7G07620_001, GSMUA_Achr8G07360_001, GSMUA_Achr9G09830_001, GSMUA_Achr1G25660_001, GSMUA_Achr7G10270_001, GSMUA_Achr5G07240_001, GSMUA_Achr11G05010_001,
GSMUA_Achr3G31290_001, GSMUA_Achr1G13400_001, GSMUA_Achr7G19190_001, GSMUA_Achr8G14440_001, GSMUA_Achr2G03540_001, GSMUA_Achr9G06400_001, GSMUA_Achr3G27490_001, GSMUA_Achr2G10490_001, GSMUA_Achr8G30010_001, GSMUA_Achr3G20030_001, GSMUA_Achr11G25940_001, GSMUA_Achr5G08590_001, GSMUA_Achr3G14350_001, GSMUA_Achr7G16960_001, GSMUA_Achr1G24770_001, GSMUA_Achr4G23230_001, GSMUA_Achr5G23940_001, GSMUA_Achr1G12112_001, GSMUA_Achr1G27940_001, GSMUA_Achr8G34390_001, GSMUA_Achr4G10202_001, GSMUA_Achr4G30120_001, GSMUA_Achr8G15140_001, GSMUA_Achr7G06000_001, GSMUA_Achr9G30680_001
